L-phenylalanine biosynthesis in Poriferisphaera corsica

Class: Amino-acid biosynthesis. Proteins placed by automatic annotation (unreviewed entries).

Sub-pathway: phenylpyruvate from prephenate
Step 1 of 1: prephenate dehydratase (EC 4.2.1.51); chorismate mutase (EC 5.4.99.5). Genes: pheA (KS4_19000, A0A517YUK9)
  prephenate + H(+) = 3-phenylpyruvate + CO2 + H2O [RHEA:21648]
  chorismate = prephenate [RHEA:13897]
